Thiamine diphosphate biosynthesis in Streptomyces showdoensis

Class: Cofactor biosynthesis. Proteins placed by automatic annotation (unreviewed entries).

Sub-pathway: 4-amino-2-methyl-5-diphosphomethylpyrimidine from 5-amino-1-(5-phospho-D-ribosyl)imidazole
Step 2 of 3: hydroxymethylpyrimidine kinase (EC 2.7.1.49); phosphooxymethylpyrimidine kinase (EC 2.7.4.7). Genes: VO63_00625 (A0A2P2GW81)
  4-amino-5-hydroxymethyl-2-methylpyrimidine + ATP = 4-amino-2-methyl-5-(phosphooxymethyl)pyrimidine + ADP + H(+) [RHEA:23096]
  4-amino-2-methyl-5-(phosphooxymethyl)pyrimidine + ATP = 4-amino-2-methyl-5-(diphosphooxymethyl)pyrimidine + ADP [RHEA:19893]

Sub-pathway: thiamine phosphate from 4-amino-2-methyl-5-diphosphomethylpyrimidine and 4-methyl-5-(2-phosphoethyl)-thiazole
Step 1 of 1: thiamine phosphate synthase (EC 2.5.1.3). Genes: thiE (VO63_18705, A0A2P2GNE5)
  2-[(2R,5Z)-2-carboxy-4-methylthiazol-5(2H)-ylidene]ethyl phosphate + 4-amino-2-methyl-5-(diphosphooxymethyl)pyrimidine + 2 H(+) = thiamine phosphate + CO2 + diphosphate [RHEA:47844]
  2-(2-carboxy-4-methylthiazol-5-yl)ethyl phosphate + 4-amino-2-methyl-5-(diphosphooxymethyl)pyrimidine + 2 H(+) = thiamine phosphate + CO2 + diphosphate [RHEA:47848]
  4-methyl-5-(2-phosphooxyethyl)-thiazole + 4-amino-2-methyl-5-(diphosphooxymethyl)pyrimidine + H(+) = thiamine phosphate + diphosphate [RHEA:22328]

Sub-pathway: thiamine diphosphate from thiamine phosphate
Step 1 of 1: thiamine-phosphate kinase (EC 2.7.4.16). Genes: thiL (VO63_00620, A0A2P2GW82)
  thiamine phosphate + ATP = thiamine diphosphate + ADP [RHEA:15913]

Not placed at a step:
Member: glycine oxidase (EC 1.4.3.19). Genes: VO63_18690 (A0A2P2GLL3)
  glycine + O2 + H2O = glyoxylate + H2O2 + NH4(+) [RHEA:11532]
Member: phosphomethylpyrimidine synthase (EC 4.1.99.17). Genes: thiC (VO63_16910, A0A2P2GM80)
  5-amino-1-(5-phospho-beta-D-ribosyl)imidazole + S-adenosyl-L-methionine = 4-amino-2-methyl-5-(phosphooxymethyl)pyrimidine + CO + 5'-deoxyadenosine + formate + L-methionine + 3 H(+) [RHEA:24840]
Member: thiazole synthase (EC 2.8.1.10). Genes: thiG (VO63_18680, A0A2P2GLK3)
  [ThiS sulfur-carrier protein]-C-terminal-Gly-aminoethanethioate + 2-iminoacetate + 1-deoxy-D-xylulose 5-phosphate = [ThiS sulfur-carrier protein]-C-terminal Gly-Gly + 2-[(2R,5Z)-2-carboxy-4-methylthiazol-5(2H)-ylidene]ethyl phosphate + 2 H2O + H(+) [RHEA:26297]
